Organism: Solanum lycopersicum

Receptors in cell-cell communication lists:
1. K4CMD7: listed by PlantPhoneDB; from orthologs

Ligand: K4CGZ2